D-ribose degradation in Capra hircus

Class: Carbohydrate metabolism. Proteins placed by automatic annotation (unreviewed entries).

Sub-pathway: D-ribose 5-phosphate from beta-D-ribopyranose
Step 2 of 2: ribokinase (EC 2.7.1.15). Genes: RBKS (A0A452EHY9)
  D-ribose + ATP = D-ribose 5-phosphate + ADP + H(+) [RHEA:13697]
